Organism: Acer truncatum
Source: MapMan bin assignment (PLAZA 5.0)

Genes assigned to this bin (1):
- Atru.chr5.3225

MapMan bin: Carbohydrate metabolism > plastidial glycolysis > triosephosphate isomerase
Identifier: 3.12.3
Parent bin: Carbohydrate metabolism > plastidial glycolysis
